CTP biosynthesis via salvage pathway in Lachnellula occidentalis

Class: Pyrimidine metabolism. Proteins placed by automatic annotation (unreviewed entries).

Sub-pathway: CTP from cytidine
Step 1 of 3: uridine/cytidine kinase (EC 2.7.1.48). Genes: UCKL1 (LOCC1_G001425, A0A8H8UJM9)
  cytidine + ATP = CMP + ADP + H(+) [RHEA:24674]
  uridine + ATP = UMP + ADP + H(+) [RHEA:16825]
